Pathway: Naphthalene degradation - Latilactobacillus sakei subsp. sakei
KEGG pathway lsa00626
Organism: Latilactobacillus sakei subsp. sakei (Prokaryotes > Bacteria > Bacilli > Latilactobacillus)
Derived from the reference map by orthology, which does not show that the pathway is active here.
Class: Metabolism > Xenobiotics biodegradation and metabolism

Reactions
1-Hydroxymethylnaphthalene => 1-Naphthaldehyde. 1-Hydroxymethylnaphthalene + NAD+ <=> 1-Naphthaldehyde + NADH + H+ (R06917, EC 1.1.1.1). Catalysed by acetaldehyde dehydrogenase / alcohol dehydrogenase: adhE (LCA_0379); alcohol dehydrogenase, propanol-preferring: LCA_1702.
(2-Naphthyl)methanol => 2-Naphthaldehyde. (2-Naphthyl)methanol + NAD+ <=> 2-Naphthaldehyde + NADH + H+ (R06927, EC 1.1.1.1). Catalysed by acetaldehyde dehydrogenase / alcohol dehydrogenase: adhE; alcohol dehydrogenase, propanol-preferring: LCA_1702.
